DUMP biosynthesis in Nesterenkonia alkaliphila

Class: Pyrimidine metabolism. Proteins placed by automatic annotation (unreviewed entries).

Sub-pathway: dUMP from dCTP
Step 1 of 1: dCTP deaminase (dUMP-forming) (EC 3.5.4.30). Genes: dcd (GNZ21_11545, A0A7K1UKG6)
  dCTP + 2 H2O = dUMP + NH4(+) + diphosphate [RHEA:19205]

Sub-pathway: dUMP from dCTP (dUTP route)
Step 2 of 2: dUTP diphosphatase (EC 3.6.1.23). Genes: dut (GNZ21_13435, A0A7K1ULJ1)
  dUTP + H2O = dUMP + diphosphate + H(+) [RHEA:10248]
